MapMan bin: Solute transport > primary active transport > V-type ATPase complex > peripheral V1 subcomplex > subunit A
Species: Brassica rapa
Database: MapMan bin assignment (PLAZA 5.0)
Identifier: 24.1.1.2.1
Parent bin: Solute transport > primary active transport > V-type ATPase complex > peripheral V1 subcomplex

Genes assigned to this bin (3):
- BraA07t31915Z
- BraA02t07245Z
- BraA07t30384Z
